CHM
Organism: Homo sapiens
Evidence: text mining, prediction, high-throughput screens or automatic expansion of pathway diagrams; not curated as such by hand
Identifier: P24386
Protein name: Rab proteins geranylgeranyltransferase component A 1

Text-mined or predicted regulation:
Transcription factors without a cited paper, each regulates transcription of CHM: CEBPA, CTCF, E2F1, ETS1, FOS, FOXA1, MITF, SOX2, STAT1 [PAZAR, DoRothEA confidence D]